Purine nucleoside salvage in Flavisolibacter ginsengisoli DSM 18119

Class: Purine metabolism. Proteins placed by automatic annotation (unreviewed entries).

Other members. Genes: SAMN02745131_03360 (A0A1M5DW81)
